Tyrosine metabolism - Prevotella melaninogenica
KEGG pathway pmz00350
Organism: Prevotella melaninogenica (Prokaryotes > Bacteria > Bacteroidota > Prevotella)
Projected from a reference pathway through KEGG orthologs, so not all of it need apply to this organism.
Class: Metabolism > Amino acid metabolism

## Reactions
L-Tyrosine <=> 3-(4-Hydroxyphenyl)pyruvate. L-Tyrosine + 2-Oxoglutarate <=> 3-(4-Hydroxyphenyl)pyruvate + L-Glutamate (R00734, EC 2.6.1.1, 2.6.1.9). Catalysed by aspartate aminotransferase: HMPREF0659_A5403, HMPREF0659_A6793; histidinol-phosphate aminotransferase: hisC (HMPREF0659_A6790).
